One subsystem of AGORA2 Coprococcus eutactus ERR1022477, a genome-scale metabolic model of Coprococcus eutactus ERR1022477, version 2.01: 12 reactions and 18 genes.

1. Carbamoyl-Phosphate Synthase (Glutamine-Hydrolysing), EC 6.3.5.5
   2 ATP + L-glutamine + H2O + Bicarbonate -> 2 ADP + Carbamoyl phosphate + L-glutamate + 2 H+ + phosphate  (cytosol)
   Genes: (ERR1022477.contigs.RAST.CDS.2269 or ERR1022477.contigs.RAST.CDS.2305) and ERR1022477.contigs.RAST.CDS.2270

2. aspartate carbamoyltransferase, EC 2.1.3.2
   L-aspartate + Carbamoyl phosphate -> N-Carbamoyl-L-aspartate + H+ + phosphate  (cytosol)
   Genes: ERR1022477.contigs.RAST.CDS.1296 or ERR1022477.contigs.RAST.CDS.1295

3. Dihydroorotase, EC 3.5.2.3
   (S)-dihydroorotate + H2O <-> N-Carbamoyl-L-aspartate + H+  (cytosol)
   Genes: ERR1022477.contigs.RAST.CDS.1939

4. CTP Synthase (Glutamine), EC 6.3.4.2
   ATP + L-glutamine + H2O + UTP -> ADP + CTP + L-glutamate + 2 H+ + phosphate  (cytosol)
   Genes: ERR1022477.contigs.RAST.CDS.750

5. dihydoorotic acid dehydrogenase (quinone8), EC 1.3.5.2
   (S)-dihydroorotate + Ubiquinone-8 -> Orotate + Ubiquinol-8  (cytosol)
   Genes: ERR1022477.contigs.RAST.CDS.1953 and ERR1022477.contigs.RAST.CDS.1952

6. Orotidine-5-phosphate pyrophosphate phosphoribosyltransferase, EC 2.4.2.10
   Orotate + 5-Phospho-alpha-D-ribose 1-diphosphate -> Orotidine 5-phosphate + Diphosphate  (cytosol)
   Genes: ERR1022477.contigs.RAST.CDS.1955

7. Orotidine-5-Phosphate Decarboxylase, EC 4.1.1.23
   H+ + Orotidine 5-phosphate -> CO2 + UMP  (cytosol)
   Genes: ERR1022477.contigs.RAST.CDS.1951

8. dihydroorotic acid (menaquinone-8), EC 1.3.5.2
   (S)-dihydroorotate + Menaquinone 8 -> Menaquinol 8 + Orotate  (cytosol)
   Genes: ERR1022477.contigs.RAST.CDS.1953 and ERR1022477.contigs.RAST.CDS.1952

9. Uridine Kinase (ATP:Uridine), EC 2.7.1.213, 2.7.1.48
   ATP + Uridine -> ADP + H+ + UMP  (cytosol)
   Genes: ERR1022477.contigs.RAST.CDS.1068

10. uridine kinase (GTP:Uridine), EC 2.7.1.48
   GTP + Uridine -> GDP + H+ + UMP  (cytosol)
   Genes: ERR1022477.contigs.RAST.CDS.1068

11. uridine kinase (ITP:Uridine), EC 2.7.1.48
   ITP(3-) + Uridine -> H+ + IDP(3-) + UMP  (cytosol)
   Genes: ERR1022477.contigs.RAST.CDS.1068

12. yUMP synthetase, EC 4.2.1.70
   alpha-D-Ribose 5-phosphate + uracil <-> H2O + Pseudouridine 5-phosphate  (cytosol)
   Genes: (ERR1022477.contigs.RAST.CDS.1999 and (ERR1022477.contigs.RAST.CDS.1794 or ERR1022477.contigs.RAST.CDS.1208)) or (ERR1022477.contigs.RAST.CDS.2153 and ERR1022477.contigs.RAST.CDS.2111 and unknown genes and ERR1022477.contigs.RAST.CDS.2617)

Genes: ERR1022477.contigs.RAST.CDS.1296, ERR1022477.contigs.RAST.CDS.1295, ERR1022477.contigs.RAST.CDS.2269, ERR1022477.contigs.RAST.CDS.2305, ERR1022477.contigs.RAST.CDS.2270, ERR1022477.contigs.RAST.CDS.750, ERR1022477.contigs.RAST.CDS.1953, ERR1022477.contigs.RAST.CDS.1952, ERR1022477.contigs.RAST.CDS.1939, ERR1022477.contigs.RAST.CDS.1951, ERR1022477.contigs.RAST.CDS.1955, ERR1022477.contigs.RAST.CDS.1068, ERR1022477.contigs.RAST.CDS.1999, ERR1022477.contigs.RAST.CDS.1794, ERR1022477.contigs.RAST.CDS.1208, ERR1022477.contigs.RAST.CDS.2153, ERR1022477.contigs.RAST.CDS.2111, ERR1022477.contigs.RAST.CDS.2617

Subsystem: Pyrimidine synthesis